Organism: Ostreococcus lucimarinus
Source: MapMan bin assignment (Mercator4 X4, Ensembl Plants 39)

Genes assigned to this bin (1):
- OSTLU_15593 (hypothetical protein)

MapMan bin: Protein degradation > ER-associated protein degradation (ERAD) machinery > EBS7 plant-specific component
Identifier: 19.1.9
Parent bin: Protein degradation > ER-associated protein degradation (ERAD) machinery
